Glycine biosynthesis in Sharpea azabuensis

Class: Amino-acid biosynthesis. Proteins placed by automatic annotation (unreviewed entries).

Sub-pathway: glycine from L-serine
Step 1 of 1: glycine hydroxymethyltransferase (EC 2.1.2.1). Genes: glyA (SAMN04487834_101812, A0A1H6SXT0)
  (6R)-5,10-methylene-5,6,7,8-tetrahydrofolate + glycine + H2O = (6S)-5,6,7,8-tetrahydrofolate + L-serine [RHEA:15481]
